A KEGG organism pathway
Organism: Prevotella herbatica (Prokaryotes > Bacteria > Bacteroidota > Prevotella)
Derived from the reference map by orthology, which does not show that the pathway is active here.

Reactions:
* UDP-glucose => UDP-glucuronate. UDP-glucose + H2O + 2 NAD+ <=> UDP-glucuronate + 2 NADH + 2 H+ (R00286, EC 1.1.1.22). Catalysed by UDPglucose 6-dehydrogenase: prwr041_00300, ugd (prwr041_16140).
* L-Ribulose 5-phosphate <=> D-Xylulose 5-phosphate (R05850, EC 5.1.3.4). Catalysed by L-ribulose-5-phosphate 4-epimerase: araD (prwr041_25130).
* L-Galactose => L-Galactono-1,5-lactone. L-Galactose + NADP+ <=> L-Galactono-1,5-lactone + NADPH + H+ (R12156, EC 1.1.1.-). Catalysed by L-galactose 1-dehydrogenase (NADP+): prwr041_22410.
* L-Galactono-1,5-lactone => L-Galactonate. L-Galactono-1,5-lactone + H2O <=> L-Galactonate (R12155, EC 3.1.1.-). Catalysed by L-galactono-1,5-lactonase: prwr041_22400.

The pathway described above: Ascorbate and aldarate metabolism - Prevotella herbatica
KEGG pathway pher00053
Class: Metabolism > Carbohydrate metabolism
